Organism: Colwellia psychrerythraea 34H BAA-681, genome GCF_000012325.1 (Gammaproteobacteria); 4 of 6 orthologous groups of one pathway present.

- PpsA, Phosphoenolpyruvate synthase/pyruvate phosphate dikinase (COG0574; EC 2.7.9.1;EC 2.7.9.2): CPS_RS13490 (WP_011043799.1, 795 aa)
  pyruvate + phosphate + ATP = phosphoenolpyruvate + AMP + diphosphate + H(+); pyruvate + ATP + H2O = phosphoenolpyruvate + AMP + phosphate + 2 H(+)
- PckA, Phosphoenolpyruvate carboxykinase, ATP-dependent (COG1866; EC 4.1.1.49): CPS_RS20615 (WP_011045323.1, 536 aa)
  oxaloacetate + ATP = phosphoenolpyruvate + ADP + CO2
- Fbp, Fructose-1,6-bisphosphatase (COG0158; EC 3.1.3.11): CPS_RS20710 (WP_011045342.1, 322 aa)
  beta-D-fructose 1,6-bisphosphate + H2O = beta-D-fructose 6-phosphate + phosphate
- SuhB, Archaeal fructose-1,6-bisphosphatase (COG0483; EC 3.1.3.11): CPS_RS05020 (WP_011041965.1, 267 aa)
  beta-D-fructose 1,6-bisphosphate + H2O = beta-D-fructose 6-phosphate + phosphate
Not found in this genome: PckG (COG1274), FbpC (COG3855)

Pathway or system: Gluconeogenesis.
